MapMan bin: RNA processing > organelle machinery > RNA modification > C-to-U RNA editing > PPR-type RNA editing factor activities > RNA editing factor (CLB19)
Species: Oryza brachyantha
Database: MapMan bin assignment (PLAZA 5.0)
Identifier: 16.11.3.3.4.41
Parent bin: RNA processing > organelle machinery > RNA modification > C-to-U RNA editing > PPR-type RNA editing factor activities

Genes assigned to this bin (1):
- OB02G40880
